Pathway: Lipopolysaccharide biosynthesis - Francisella marina
KEGG pathway fmi00540
Organism: Francisella marina (Prokaryotes > Bacteria > other Gammaproteobacteria > Francisella)
Derived from the reference map by orthology, which does not show that the pathway is active here.
Class: Metabolism > Glycan biosynthesis and metabolism

[KDO2-lipid A biosynthesis, Raetz pathway, LpxL-LpxM type (module M00060, partly present)]
Step 1: UDP-N-acetyl-alpha-D-glucosamine => UDP-3-O-(3-hydroxytetradecanoyl)-N-acetylglucosamine. (3R)-3-Hydroxytetradecanoyl-[acyl-carrier protein] + UDP-N-acetyl-alpha-D-glucosamine <=> Acyl-carrier protein + UDP-3-O-(3-hydroxytetradecanoyl)-N-acetylglucosamine (R04567, EC 2.3.1.129). Catalysed by UDP-N-acetylglucosamine acyltransferase: lpxA (F0R74_06315).
Step 2: UDP-3-O-(3-hydroxytetradecanoyl)-N-acetylglucosamine => UDP-3-O-(3-hydroxytetradecanoyl)-D-glucosamine. UDP-3-O-(3-hydroxytetradecanoyl)-N-acetylglucosamine + H2O <=> UDP-3-O-(3-hydroxytetradecanoyl)-D-glucosamine + Acetate (R04587, EC 3.5.1.108). Catalysed by UDP-3-O-[3-hydroxymyristoyl] N-acetylglucosamine deacetylase: F0R74_09235.
Step 3: UDP-3-O-(3-hydroxytetradecanoyl)-D-glucosamine => UDP-2,3-bis(3-hydroxytetradecanoyl)glucosamine. UDP-3-O-(3-hydroxytetradecanoyl)-D-glucosamine + (3R)-3-Hydroxytetradecanoyl-[acyl-carrier protein] <=> UDP-2,3-bis(3-hydroxytetradecanoyl)glucosamine + Acyl-carrier protein (R04550, EC 2.3.1.191). Catalysed by UDP-3-O-[3-hydroxymyristoyl] glucosamine N-acyltransferase: lpxD (F0R74_06325), lpxD (F0R74_09380).
Step 4: UDP-2,3-bis(3-hydroxytetradecanoyl)glucosamine => Lipid X. UDP-2,3-bis(3-hydroxytetradecanoyl)glucosamine + H2O <=> UMP + Lipid X (R04549, EC 3.6.1.54). Catalysed by UDP-2,3-diacylglucosamine hydrolase: F0R74_01060.
Step 5: UDP-2,3-bis(3-hydroxytetradecanoyl)glucosamine + Lipid X => Lipid A disaccharide. UDP-2,3-bis(3-hydroxytetradecanoyl)glucosamine + Lipid X <=> UDP + Lipid A disaccharide (R04606, EC 2.4.1.182). Catalysed by lipid-A-disaccharide synthase: lpxB (F0R74_06310).
Step 6: Lipid A disaccharide => 2,3,2'3'-Tetrakis(3-hydroxytetradecanoyl)-D-glucosaminyl-1,6-beta-D-glucosamine 1,4'-bisphosphate. ATP + Lipid A disaccharide <=> ADP + 2,3,2'3'-Tetrakis(3-hydroxytetradecanoyl)-D-glucosaminyl-1,6-beta-D-glucosamine 1,4'-bisphosphate (R04657, EC 2.7.1.130). Catalysed by tetraacyldisaccharide 4'-kinase: F0R74_07380.
Step 7: 2,3,2'3'-Tetrakis(3-hydroxytetradecanoyl)-D-glucosaminyl-1,6-beta-D-glucosamine 1,4'-bisphosphate => 3-Deoxy-D-manno-octulosonyl-lipid IV(A). 2,3,2'3'-Tetrakis(3-hydroxytetradecanoyl)-D-glucosaminyl-1,6-beta-D-glucosamine 1,4'-bisphosphate + CMP-3-deoxy-D-manno-octulosonate <=> 3-Deoxy-D-manno-octulosonyl-lipid IV(A) + CMP (R04658, EC 2.4.99.12). Catalysed by 3-deoxy-D-manno-octulosonic-acid transferase: F0R74_06280.
Step 8: 3-Deoxy-D-manno-octulosonyl-lipid IV(A) => KDO2-lipid IVA. 3-Deoxy-D-manno-octulosonyl-lipid IV(A) + CMP-3-deoxy-D-manno-octulosonate <=> KDO2-lipid IVA + CMP (R05074, EC 2.4.99.13). Catalysed by 3-deoxy-D-manno-octulosonic-acid transferase: F0R74_06280.
Step 9: KDO2-lipid IVA => Lauroyl-KDO2-lipid IV(A). Dodecanoyl-[acyl-carrier protein] + KDO2-lipid IVA <=> Lauroyl-KDO2-lipid IV(A) + Acyl-carrier protein (R05146, EC 2.3.1.241). Catalysed by Kdo2-lipid IVA lauroyltransferase/acyltransferase: F0R74_08725, F0R74_08730.
Step 10: Lauroyl-KDO2-lipid IV(A) => KDO2-lipid A. Reaction R05075. No gene is listed for this step.

[Further reactions]
  1-Dephospho-KDO2-lipid A => 1-PEtN-KDO2-lipid A. Phosphatidylethanolamine + 1-Dephospho-KDO2-lipid A <=> Diacylglycerol + 1-PEtN-KDO2-lipid A (R12202, EC 2.7.8.43). Catalysed by lipid A ethanolaminephosphotransferase: F0R74_08820.
  KDO2-lipid A => KDO2-lipid A 1-(2-aminoethyl diphosphate). Phosphatidylethanolamine + KDO2-lipid A <=> Diacylglycerol + KDO2-lipid A 1-(2-aminoethyl diphosphate) (R11555, EC 2.7.8.43). Catalysed by lipid A ethanolaminephosphotransferase: F0R74_08820.
  KDO2-lipid A 1-(2-aminoethyl diphosphate) => KDO2-lipid A 1,4'-bis(2-aminoethyl diphosphate). Phosphatidylethanolamine + KDO2-lipid A 1-(2-aminoethyl diphosphate) <=> Diacylglycerol + KDO2-lipid A 1,4'-bis(2-aminoethyl diphosphate) (R11557, EC 2.7.8.43). Catalysed by lipid A ethanolaminephosphotransferase: F0R74_08820.
  Octadecanoyl-[acyl-carrier protein] + H. pylori KDO2-lipid IVA <=> Stearoyl-KDO2-lipid IVA + Acyl-carrier protein (R12193, EC 2.3.1.-). Catalysed by Kdo2-lipid IVA lauroyltransferase/acyltransferase: F0R74_08725, F0R74_08730.
  3-Deoxy-D-manno-octulosonyl-lipid IV(A) + CMP-3-deoxy-D-manno-octulosonate <=> Di[3-deoxy-D-manno-octulosonyl]-lipid IV(A) + CMP (R06285, EC 2.4.99.13). Catalysed by 3-deoxy-D-manno-octulosonic-acid transferase: F0R74_06280.
